DTDP-L-rhamnose biosynthesis in Sphingomonas montanisoli

Class: Carbohydrate biosynthesis. Proteins placed by automatic annotation (unreviewed entries).

Member: dTDP-4-dehydrorhamnose 3,5-epimerase (EC 5.1.3.13). Genes: rfbC (FYJ91_10390, A0A5D9CA46)
  dTDP-4-dehydro-6-deoxy-alpha-D-glucose = dTDP-4-dehydro-beta-L-rhamnose [RHEA:16969]
Member: dTDP-4-dehydrorhamnose reductase (EC 1.1.1.133). Genes: rfbD (FYJ91_10400, A0A5D9C9W3)
  dTDP-beta-L-rhamnose + NADP(+) = dTDP-4-dehydro-beta-L-rhamnose + NADPH + H(+) [RHEA:21796]
